Organism: Musa acuminata
Source: PlantRegMap (part 1 of 2)
Method: promoter scan with the factor's binding motif, no further support

Genes with the motif in their promoter (1747):
GSMUA_Achr4G28310_001, GSMUA_Achr1G07920_001, GSMUA_Achr6G13520_001, GSMUA_Achr6G25080_001, GSMUA_Achr3G22210_001, GSMUA_Achr2G21250_001, GSMUA_Achr5G01020_001, GSMUA_Achr6G22240_001, GSMUA_Achr5G11570_001, GSMUA_Achr4G14642_001, GSMUA_Achr6G06610_001, GSMUA_Achr4G19800_001, GSMUA_Achr5G06430_001, GSMUA_Achr1G05390_001, GSMUA_Achr10G09180_001, GSMUA_Achr1G22920_001, GSMUA_Achr8G28410_001, GSMUA_Achr8G31640_001, GSMUA_Achr8G25750_001, GSMUA_Achr8G06070_001, GSMUA_Achr7G16790_001, GSMUA_Achr8G14000_001, GSMUA_Achr1G23630_001, GSMUA_Achr5G02180_001, GSMUA_Achr3G11683_001,
GSMUA_Achr11G08990_001, GSMUA_Achr7G03580_001, GSMUA_Achr8G12310_001, GSMUA_Achr9G18090_001, GSMUA_Achr4G28690_001, GSMUA_Achr9G21890_001, GSMUA_Achr9G03680_001, GSMUA_Achr7G10260_001, GSMUA_Achr6G27410_001, GSMUA_Achr6G00890_001, GSMUA_Achr8G22100_001, GSMUA_Achr11G12770_001, GSMUA_Achr5G02022_001, GSMUA_Achr7G21890_001, GSMUA_Achr9G21380_001, GSMUA_Achr2G05580_001, GSMUA_Achr7G16000_001, GSMUA_Achr2G16530_001, GSMUA_AchrUn_randomG27420_001, GSMUA_Achr3G27950_001, GSMUA_Achr4G19720_001, GSMUA_Achr6G22660_001, GSMUA_Achr2G03970_001, GSMUA_Achr7G22260_001, GSMUA_Achr7G03340_001,
GSMUA_Achr2G06370_001, GSMUA_Achr1G07490_001, GSMUA_Achr7G01490_001, GSMUA_Achr2G09190_001, GSMUA_Achr1G06140_001, GSMUA_Achr5G08780_001, GSMUA_AchrUn_randomG04420_001, GSMUA_Achr8G03450_001, GSMUA_Achr1G20060_001, GSMUA_Achr6G05120_001, GSMUA_AchrUn_randomG04870_001, GSMUA_Achr10G05930_001, GSMUA_Achr4G04440_001, GSMUA_Achr7G01270_001, GSMUA_Achr7G03740_001, GSMUA_Achr7G05600_001, GSMUA_Achr10G20310_001, GSMUA_Achr10G16250_001, GSMUA_Achr6G22490_001, GSMUA_Achr9G26780_001, GSMUA_Achr11G11710_001, GSMUA_Achr1G11990_001, GSMUA_Achr6G29770_001, GSMUA_Achr5G01730_001, GSMUA_Achr8G24690_001,
GSMUA_Achr4G19110_001, GSMUA_Achr10G06470_001, GSMUA_Achr1G19450_001, GSMUA_Achr9G26240_001, GSMUA_Achr7G04720_001, GSMUA_Achr3G19450_001, GSMUA_Achr4G20110_001, GSMUA_Achr10G14460_001, GSMUA_Achr9G23650_001, GSMUA_Achr7G21000_001, GSMUA_Achr3G25580_001, GSMUA_Achr7G03570_001, GSMUA_Achr2G12660_001, GSMUA_AchrUn_randomG08800_001, GSMUA_Achr10G28730_001, GSMUA_AchrUn_randomG08690_001, GSMUA_Achr9G11480_001, GSMUA_Achr9G30810_001, GSMUA_Achr6G00920_001, GSMUA_Achr10G11680_001, GSMUA_Achr10G25990_001, GSMUA_Achr11G15100_001, GSMUA_Achr10G08710_001, GSMUA_Achr1G14370_001, GSMUA_Achr3G12390_001,
GSMUA_Achr6G00970_001, GSMUA_Achr9G12180_001, GSMUA_Achr10G23420_001, GSMUA_Achr9G04860_001, GSMUA_Achr8G15310_001, GSMUA_Achr4G00730_001, GSMUA_Achr4G10960_001, GSMUA_Achr8G29150_001, GSMUA_Achr6G35190_001, GSMUA_Achr6G06700_001, GSMUA_Achr3G30210_001, GSMUA_AchrUn_randomG08020_001, GSMUA_Achr2G14120_001, GSMUA_Achr6G29510_001, GSMUA_Achr4G02950_001, GSMUA_Achr9G08990_001, GSMUA_AchrUn_randomG13930_001, GSMUA_Achr11G11010_001, GSMUA_Achr9G11430_001, GSMUA_Achr2G19940_001, GSMUA_Achr11G08650_001, GSMUA_Achr6G18990_001, GSMUA_Achr9G17770_001, GSMUA_AchrUn_randomG16880_001, GSMUA_Achr6G24170_001,
GSMUA_AchrUn_randomG16110_001, GSMUA_Achr10G08650_001, GSMUA_Achr10G06480_001, GSMUA_Achr6G30890_001, GSMUA_Achr10G05790_001, GSMUA_Achr6G12470_001, GSMUA_Achr4G11400_001, GSMUA_Achr8G10920_001, GSMUA_Achr9G12720_001, GSMUA_Achr5G14250_001, GSMUA_Achr9G22650_001, GSMUA_Achr6G13510_001, GSMUA_Achr6G31040_001, GSMUA_Achr11G13250_001, GSMUA_Achr9G28640_001, GSMUA_Achr1G01650_001, GSMUA_Achr7G24520_001, GSMUA_Achr9G23300_001, GSMUA_Achr1G01760_001, GSMUA_Achr6G08290_001, GSMUA_Achr9G26840_001, GSMUA_AchrUn_randomG15130_001, GSMUA_Achr5G25070_001, GSMUA_Achr6G30950_001, GSMUA_Achr5G02024_001,
GSMUA_Achr3G18410_001, GSMUA_Achr4G06660_001, GSMUA_Achr1G27180_001, GSMUA_Achr1G25780_001, GSMUA_Achr5G23530_001, GSMUA_Achr8G21250_001, GSMUA_Achr10G30360_001, GSMUA_Achr5G12190_001, GSMUA_Achr10G29080_001, GSMUA_Achr8G34330_001, GSMUA_AchrUn_randomG09980_001, GSMUA_Achr6G20060_001, GSMUA_Achr8G01850_001, GSMUA_Achr1G25580_001, GSMUA_Achr10G08030_001, GSMUA_AchrUn_randomG08740_001, GSMUA_Achr10G00990_001, GSMUA_Achr9G17880_001, GSMUA_Achr1G10100_001, GSMUA_Achr1G12250_001, GSMUA_Achr10G26840_001, GSMUA_Achr5G06960_001, GSMUA_Achr7G01090_001, GSMUA_AchrUn_randomG06010_001, GSMUA_Achr9G17620_001,
GSMUA_Achr1G17240_001, GSMUA_Achr1G00120_001, GSMUA_Achr4G19960_001, GSMUA_Achr9G25290_001, GSMUA_Achr3G09910_001, GSMUA_Achr9G23310_001, GSMUA_Achr1G08530_001, GSMUA_Achr9G25870_001, GSMUA_Achr9G07380_001, GSMUA_Achr8G23000_001, GSMUA_AchrUn_randomG00170_001, GSMUA_Achr2G19720_001, GSMUA_Achr4G29530_001, GSMUA_Achr4G00910_001, GSMUA_Achr2G02830_001, GSMUA_Achr11G26780_001, GSMUA_Achr8G25440_001, GSMUA_Achr8G10150_001, GSMUA_Achr3G17810_001, GSMUA_Achr9G19630_001, GSMUA_Achr3G20810_001, GSMUA_Achr6G30470_001, GSMUA_Achr4G12990_001, GSMUA_Achr11G25760_001, GSMUA_Achr3G20800_001,
GSMUA_Achr5G09330_001, GSMUA_Achr5G28840_001, GSMUA_Achr8G12990_001, GSMUA_Achr9G25530_001, GSMUA_Achr2G09180_001, GSMUA_Achr6G01020_001, GSMUA_AchrUn_randomG17810_001, GSMUA_Achr1G08790_001, GSMUA_Achr4G32890_001, GSMUA_Achr4G23590_001, GSMUA_Achr11G20900_001, GSMUA_Achr1G27360_001, GSMUA_Achr8G15410_001, GSMUA_Achr10G23360_001, GSMUA_Achr5G26100_001, GSMUA_Achr7G27080_001, GSMUA_Achr9G22900_001, GSMUA_Achr2G17233_001, GSMUA_Achr8G03370_001, GSMUA_Achr11G03170_001, GSMUA_Achr1G04860_001, GSMUA_Achr3G27610_001, GSMUA_Achr10G31340_001, GSMUA_Achr7G24750_001, GSMUA_Achr5G08990_001,
GSMUA_AchrUn_randomG19670_001, GSMUA_Achr10G20150_001, GSMUA_Achr1G10190_001, GSMUA_Achr5G17910_001, GSMUA_Achr10G29360_001, GSMUA_Achr8G05350_001, GSMUA_Achr6G14970_001, GSMUA_AchrUn_randomG25140_001, GSMUA_Achr8G15840_001, GSMUA_Achr6G25380_001, GSMUA_Achr1G05170_001, GSMUA_Achr3G01190_001, GSMUA_Achr5G28130_001, GSMUA_Achr4G04720_001, GSMUA_Achr6G15380_001, GSMUA_Achr4G14190_001, GSMUA_Achr10G17210_001, GSMUA_Achr11G00520_001, GSMUA_Achr10G21970_001, GSMUA_Achr9G09350_001, GSMUA_Achr2G19840_001, GSMUA_Achr8G17450_001, GSMUA_Achr7G00160_001, GSMUA_Achr10G22660_001, GSMUA_Achr6G24940_001,
GSMUA_Achr11G10050_001, GSMUA_Achr10G20320_001, GSMUA_Achr3G26690_001, GSMUA_Achr10G28280_001, GSMUA_Achr7G20330_001, GSMUA_Achr8G10540_001, GSMUA_Achr8G08140_001, GSMUA_Achr3G20330_001, GSMUA_Achr2G17750_001, GSMUA_Achr10G25710_001, GSMUA_Achr3G06840_001, GSMUA_Achr4G29220_001, GSMUA_Achr10G24790_001, GSMUA_Achr9G29020_001, GSMUA_Achr9G05370_001, GSMUA_Achr11G08380_001, GSMUA_Achr7G15600_001, GSMUA_Achr5G17180_001, GSMUA_Achr10G12510_001, GSMUA_Achr8G00262_001, GSMUA_Achr5G10310_001, GSMUA_Achr8G15540_001, GSMUA_Achr9G13120_001, GSMUA_Achr5G15370_001, GSMUA_Achr2G18090_001,
GSMUA_Achr3G11682_001, GSMUA_Achr6G26960_001, GSMUA_Achr3G27990_001, GSMUA_Achr4G12370_001, GSMUA_Achr3G08730_001, GSMUA_Achr10G27350_001, GSMUA_Achr8G14110_001, GSMUA_Achr1G18310_001, GSMUA_AchrUn_randomG23070_001, GSMUA_Achr4G22710_001, GSMUA_Achr11G08770_001, GSMUA_Achr5G21950_001, GSMUA_Achr3G17880_001, GSMUA_Achr2G21610_001, GSMUA_Achr7G16250_001, GSMUA_Achr6G28210_001, GSMUA_Achr2G16580_001, GSMUA_Achr3G30860_001, GSMUA_Achr8G10940_001, GSMUA_Achr3G27760_001, GSMUA_AchrUn_randomG27560_001, GSMUA_Achr5G23430_001, GSMUA_Achr1G00640_001, GSMUA_Achr10G01210_001, GSMUA_Achr10G19640_001,
GSMUA_Achr2G20330_001, GSMUA_AchrUn_randomG01300_001, GSMUA_Achr4G20310_001, GSMUA_Achr5G27390_001, GSMUA_Achr6G25530_001, GSMUA_Achr11G17220_001, GSMUA_Achr5G24550_001, GSMUA_Achr6G08220_001, GSMUA_Achr1G05810_001, GSMUA_Achr4G29060_001, GSMUA_Achr2G07720_001, GSMUA_Achr5G24090_001, GSMUA_Achr11G21890_001, GSMUA_Achr10G18920_001, GSMUA_Achr5G25670_001, GSMUA_AchrUn_randomG14930_001, GSMUA_Achr1G06810_001, GSMUA_Achr1G10720_001, GSMUA_Achr11G12710_001, GSMUA_Achr3G26150_001, GSMUA_Achr3G15330_001, GSMUA_Achr6G18530_001, GSMUA_Achr1G19630_001, GSMUA_Achr6G03940_001, GSMUA_Achr6G15490_001,
GSMUA_Achr9G03620_001, GSMUA_Achr8G15010_001, GSMUA_Achr10G24530_001, GSMUA_Achr8G05820_001, GSMUA_Achr10G27450_001, GSMUA_Achr6G07210_001, GSMUA_Achr1G02250_001, GSMUA_Achr2G15080_001, GSMUA_Achr1G13540_001, GSMUA_AchrUn_randomG00700_001, GSMUA_Achr2G12830_001, GSMUA_Achr3G17740_001, GSMUA_Achr10G23470_001, GSMUA_Achr3G26700_001, GSMUA_Achr10G19300_001, GSMUA_Achr7G06680_001, GSMUA_Achr4G07530_001, GSMUA_Achr4G33460_001, GSMUA_Achr9G05000_001, GSMUA_Achr4G18970_001, GSMUA_Achr8G10450_001, GSMUA_Achr6G15720_001, GSMUA_Achr11G01150_001, GSMUA_Achr4G06160_001, GSMUA_Achr11G03020_001,
GSMUA_Achr1G07360_001, GSMUA_Achr3G06600_001, GSMUA_AchrUn_randomG04610_001, GSMUA_Achr6G05260_001, GSMUA_Achr4G06020_001, GSMUA_Achr4G05600_001, GSMUA_Achr4G07750_001, GSMUA_Achr6G22620_001, GSMUA_Achr9G16720_001, GSMUA_Achr1G23800_001, GSMUA_Achr1G19460_001, GSMUA_Achr4G04310_001, GSMUA_Achr10G26150_001, GSMUA_Achr5G02025_001, GSMUA_Achr2G12490_001, GSMUA_Achr9G19520_001, GSMUA_AchrUn_randomG20080_001, GSMUA_Achr6G20900_001, GSMUA_Achr3G21210_001, GSMUA_Achr10G03950_001, GSMUA_Achr5G00890_001, GSMUA_Achr10G11850_001, GSMUA_Achr9G09240_001, GSMUA_Achr6G15210_001, GSMUA_Achr7G26180_001,
GSMUA_Achr6G23740_001, GSMUA_Achr9G10860_001, GSMUA_Achr2G02070_001, GSMUA_Achr4G03570_001, GSMUA_Achr1G04250_001, GSMUA_Achr7G04980_001, GSMUA_Achr5G27830_001, GSMUA_Achr8G25840_001, GSMUA_AchrUn_randomG18020_001, GSMUA_Achr2G01730_001, GSMUA_Achr10G24740_001, GSMUA_Achr11G06830_001, GSMUA_Achr1G17060_001, GSMUA_Achr3G02370_001, GSMUA_Achr7G22160_001, GSMUA_Achr3G25280_001, GSMUA_Achr3G13620_001, GSMUA_Achr3G09230_001, GSMUA_Achr1G19520_001, GSMUA_Achr2G04030_001, GSMUA_Achr10G19560_001, GSMUA_Achr7G04540_001, GSMUA_Achr3G31780_001, GSMUA_Achr10G02510_001, GSMUA_Achr7G11050_001,
GSMUA_Achr6G28480_001, GSMUA_Achr5G18810_001, GSMUA_Achr11G22890_001, GSMUA_Achr8G34160_001, GSMUA_Achr10G14560_001, GSMUA_Achr7G10360_001, GSMUA_Achr7G27150_001, GSMUA_Achr1G28140_001, GSMUA_Achr10G24160_001, GSMUA_Achr9G05610_001, GSMUA_Achr2G04540_001, GSMUA_Achr6G25010_001, GSMUA_Achr11G25960_001, GSMUA_Achr5G10480_001, GSMUA_Achr10G29150_001, GSMUA_Achr11G08860_001, GSMUA_Achr3G27400_001, GSMUA_Achr8G28990_001, GSMUA_Achr4G10750_001, GSMUA_Achr1G11510_001, GSMUA_Achr10G14190_001, GSMUA_Achr5G29130_001, GSMUA_Achr11G17460_001, GSMUA_Achr3G10550_001, GSMUA_Achr4G14520_001,
GSMUA_Achr9G07020_001, GSMUA_Achr10G26130_001, GSMUA_Achr8G02740_001, GSMUA_Achr5G01230_001, GSMUA_Achr9G26060_001, GSMUA_Achr4G32530_001, GSMUA_Achr3G31000_001, GSMUA_AchrUn_randomG12400_001, GSMUA_Achr4G09640_001, GSMUA_Achr6G06070_001, GSMUA_Achr6G28180_001, GSMUA_Achr3G15200_001, GSMUA_Achr2G00230_001, GSMUA_Achr10G06200_001, GSMUA_Achr10G14410_001, GSMUA_Achr6G28350_001, GSMUA_Achr7G04290_001, GSMUA_Achr3G03480_001, GSMUA_Achr5G07610_001, GSMUA_Achr3G26170_001, GSMUA_Achr1G04710_001, GSMUA_Achr7G09100_001, GSMUA_Achr4G33400_001, GSMUA_Achr11G12030_001, GSMUA_Achr10G15870_001,
GSMUA_Achr6G32230_001, GSMUA_Achr10G24770_001, GSMUA_Achr5G28440_001, GSMUA_Achr2G17880_001, GSMUA_Achr3G21260_001, GSMUA_Achr2G19710_001, GSMUA_Achr9G13170_001, GSMUA_Achr4G23530_001, GSMUA_AchrUn_randomG04560_001, GSMUA_Achr8G31890_001, GSMUA_Achr4G25500_001, GSMUA_Achr1G27030_001, GSMUA_Achr6G18730_001, GSMUA_Achr9G01740_001, GSMUA_Achr4G31990_001, GSMUA_Achr3G17260_001, GSMUA_Achr3G26240_001, GSMUA_Achr6G01840_001, GSMUA_Achr3G28070_001, GSMUA_Achr4G14240_001, GSMUA_Achr9G17460_001, GSMUA_Achr3G00770_001, GSMUA_Achr9G30970_001, GSMUA_Achr5G07660_001, GSMUA_Achr6G01440_001,
GSMUA_Achr3G11685_001, GSMUA_Achr8G09680_001, GSMUA_Achr11G11090_001, GSMUA_Achr11G24600_001, GSMUA_Achr4G11150_001, GSMUA_Achr4G28020_001, GSMUA_AchrUn_randomG14270_001, GSMUA_Achr7G24720_001, GSMUA_Achr8G02200_001, GSMUA_Achr1G18950_001, GSMUA_Achr7G08440_001, GSMUA_Achr1G04930_001, GSMUA_Achr10G13730_001, GSMUA_Achr5G07580_001, GSMUA_Achr8G18360_001, GSMUA_Achr11G05940_001, GSMUA_Achr9G24280_001, GSMUA_Achr8G09070_001, GSMUA_Achr7G06310_001, GSMUA_Achr9G07490_001, GSMUA_Achr3G08840_001, GSMUA_AchrUn_randomG16410_001, GSMUA_Achr4G17530_001, GSMUA_Achr6G14340_001, GSMUA_Achr10G23390_001,
GSMUA_Achr8G03470_001, GSMUA_Achr3G10710_001, GSMUA_Achr10G20030_001, GSMUA_Achr3G19800_001, GSMUA_Achr1G25670_001, GSMUA_Achr3G26800_001, GSMUA_Achr6G21280_001, GSMUA_Achr6G32280_001, GSMUA_Achr9G11070_001, GSMUA_Achr9G07690_001, GSMUA_Achr11G25630_001, GSMUA_Achr9G08640_001, GSMUA_Achr7G12840_001, GSMUA_Achr2G06850_001, GSMUA_Achr5G22180_001, GSMUA_Achr6G27560_001, GSMUA_Achr7G01660_001, GSMUA_Achr7G24380_001, GSMUA_Achr5G08540_001, GSMUA_Achr7G12000_001, GSMUA_Achr1G08740_001, GSMUA_Achr10G22070_001, GSMUA_Achr9G23600_001, GSMUA_Achr1G15210_001, GSMUA_Achr1G17772_001,
GSMUA_Achr2G15200_001, GSMUA_Achr7G25560_001, GSMUA_AchrUn_randomG07110_001, GSMUA_Achr5G12100_001, GSMUA_Achr3G00590_001, GSMUA_Achr4G29140_001, GSMUA_Achr9G16120_001, GSMUA_Achr6G18540_001, GSMUA_Achr8G04960_001, GSMUA_Achr3G19770_001, GSMUA_Achr2G06220_001, GSMUA_AchrUn_randomG19360_001, GSMUA_Achr11G00660_001, GSMUA_Achr3G17110_001, GSMUA_Achr4G27730_001, GSMUA_Achr11G07190_001, GSMUA_Achr5G27430_001, GSMUA_AchrUn_randomG04460_001, GSMUA_Achr8G21890_001, GSMUA_Achr6G02004_001, GSMUA_Achr5G25410_001, GSMUA_Achr11G00070_001, GSMUA_Achr3G21920_001, GSMUA_Achr9G01730_001, GSMUA_Achr3G27940_001,
GSMUA_Achr4G20550_001, GSMUA_Achr9G08860_001, GSMUA_Achr1G11500_001, GSMUA_Achr10G27950_001, GSMUA_Achr8G11790_001, GSMUA_Achr4G23620_001, GSMUA_Achr2G00950_001, GSMUA_Achr1G27110_001, GSMUA_Achr8G23470_001, GSMUA_Achr9G13780_001, GSMUA_Achr6G12620_001, GSMUA_Achr1G23420_001, GSMUA_Achr8G10930_001, GSMUA_Achr10G11500_001, GSMUA_Achr2G13700_001, GSMUA_Achr11G12260_001, GSMUA_Achr11G11020_001, GSMUA_Achr2G04340_001, GSMUA_Achr8G29550_001, GSMUA_Achr6G27090_001, GSMUA_Achr4G26340_001, GSMUA_Achr1G23140_001, GSMUA_Achr5G15900_001, GSMUA_Achr8G22090_001, GSMUA_Achr7G07100_001,
GSMUA_Achr4G01040_001, GSMUA_Achr10G27790_001, GSMUA_Achr6G20960_001, GSMUA_Achr3G12960_001, GSMUA_Achr5G21910_001, GSMUA_Achr1G03850_001, GSMUA_Achr1G06870_001, GSMUA_Achr10G25140_001, GSMUA_Achr11G12090_001, GSMUA_Achr4G09130_001, GSMUA_Achr3G11950_001, GSMUA_Achr8G23740_001, GSMUA_Achr8G21050_001, GSMUA_Achr5G05850_001, GSMUA_Achr10G15640_001, GSMUA_Achr6G03960_001, GSMUA_Achr6G18100_001, GSMUA_Achr9G24990_001, GSMUA_Achr8G18910_001, GSMUA_Achr9G03160_001, GSMUA_Achr10G26670_001, GSMUA_Achr5G01140_001, GSMUA_Achr2G09560_001, GSMUA_Achr2G22570_001, GSMUA_Achr3G30990_001,
GSMUA_Achr9G03400_001, GSMUA_Achr11G09740_001, GSMUA_Achr9G11050_001, GSMUA_Achr3G22070_001, GSMUA_Achr5G02030_001, GSMUA_Achr9G22750_001, GSMUA_Achr10G25020_001, GSMUA_Achr7G08450_001, GSMUA_Achr7G12970_001, GSMUA_Achr1G15540_001, GSMUA_Achr8G19940_001, GSMUA_Achr3G07040_001, GSMUA_AchrUn_randomG18110_001, GSMUA_Achr8G07040_001, GSMUA_Achr8G18170_001, GSMUA_Achr10G15250_001, GSMUA_Achr6G35980_001, GSMUA_Achr3G07060_001, GSMUA_Achr4G25690_001, GSMUA_Achr9G15800_001, GSMUA_Achr6G19370_001, GSMUA_Achr5G24310_001, GSMUA_Achr8G20130_001, GSMUA_Achr2G13470_001, GSMUA_Achr8G03740_001,
GSMUA_AchrUn_randomG04440_001, GSMUA_Achr6G26320_001, GSMUA_Achr2G14390_001, GSMUA_Achr2G18560_001, GSMUA_Achr10G10160_001, GSMUA_Achr3G07240_001, GSMUA_Achr3G31140_001, GSMUA_Achr6G06770_001, GSMUA_Achr5G29120_001, GSMUA_Achr3G11686_001, GSMUA_Achr6G19660_001, GSMUA_AchrUn_randomG08210_001, GSMUA_AchrUn_randomG15170_001, GSMUA_Achr6G19100_001, GSMUA_Achr8G07600_001, GSMUA_Achr11G25570_001, GSMUA_Achr1G10480_001, GSMUA_Achr7G00510_001, GSMUA_Achr8G01230_001, GSMUA_Achr8G33230_001, GSMUA_Achr4G09620_001, GSMUA_Achr6G26460_001, GSMUA_Achr5G21510_001, GSMUA_Achr5G28430_001, GSMUA_AchrUn_randomG09520_001,
GSMUA_Achr5G02410_001, GSMUA_Achr5G12830_001, GSMUA_Achr9G23910_001, GSMUA_Achr10G09400_001, GSMUA_Achr3G15460_001, GSMUA_Achr9G14070_001, GSMUA_Achr10G23280_001, GSMUA_Achr5G05950_001, GSMUA_Achr7G01800_001, GSMUA_Achr1G22750_001, GSMUA_Achr8G30960_001, GSMUA_Achr8G16270_001, GSMUA_Achr3G02530_001, GSMUA_Achr11G24810_001, GSMUA_Achr7G23020_001, GSMUA_Achr7G22280_001, GSMUA_Achr1G12030_001, GSMUA_Achr4G32140_001, GSMUA_Achr5G14060_001, GSMUA_Achr7G12290_001, GSMUA_Achr7G08310_001, GSMUA_Achr5G12470_001, GSMUA_Achr1G15230_001, GSMUA_Achr3G03340_001, GSMUA_Achr3G16000_001,
GSMUA_Achr4G08110_001, GSMUA_Achr9G18930_001, GSMUA_Achr8G23010_001, GSMUA_Achr7G23460_001, GSMUA_Achr10G08480_001, GSMUA_Achr10G23700_001, GSMUA_Achr5G12640_001, GSMUA_Achr7G16560_001, GSMUA_Achr5G26590_001, GSMUA_Achr8G21920_001, GSMUA_Achr4G01190_001, GSMUA_Achr2G21450_001, GSMUA_Achr3G22630_001, GSMUA_AchrUn_randomG16250_001, GSMUA_Achr2G18020_001, GSMUA_Achr9G17090_001, GSMUA_Achr10G09680_001, GSMUA_Achr10G00900_001, GSMUA_Achr11G18900_001, GSMUA_AchrUn_randomG20000_001, GSMUA_Achr6G06482_001, GSMUA_Achr10G18930_001, GSMUA_Achr11G07870_001, GSMUA_Achr4G17150_001, GSMUA_AchrUn_randomG01940_001,
GSMUA_Achr3G32160_001, GSMUA_Achr7G24510_001, GSMUA_Achr3G18150_001, GSMUA_Achr3G16240_001, GSMUA_Achr5G02026_001, GSMUA_Achr9G26760_001, GSMUA_AchrUn_randomG03780_001, GSMUA_Achr8G09250_001, GSMUA_Achr9G08650_001, GSMUA_Achr4G21520_001, GSMUA_Achr8G33650_001, GSMUA_Achr8G05090_001, GSMUA_Achr11G18090_001, GSMUA_Achr5G00670_001, GSMUA_Achr6G18950_001, GSMUA_Achr5G18760_001, GSMUA_Achr5G22320_001, GSMUA_Achr11G10760_001, GSMUA_Achr1G13590_001, GSMUA_Achr1G02530_001, GSMUA_Achr8G00150_001, GSMUA_Achr7G18130_001, GSMUA_Achr10G06840_001, GSMUA_Achr4G25640_001, GSMUA_Achr4G10310_001,
GSMUA_Achr3G16250_001, GSMUA_Achr2G19280_001, GSMUA_Achr6G35970_001, GSMUA_Achr3G22590_001, GSMUA_Achr8G08530_001, GSMUA_Achr11G01170_001, GSMUA_AchrUn_randomG12300_001, GSMUA_AchrUn_randomG16060_001, GSMUA_Achr10G29050_001, GSMUA_AchrUn_randomG04070_001, GSMUA_Achr7G16900_001, GSMUA_Achr8G25160_001, GSMUA_Achr10G01510_001, GSMUA_Achr4G21280_001, GSMUA_Achr8G11530_001, GSMUA_Achr10G22390_001, GSMUA_Achr8G09020_001, GSMUA_Achr9G09790_001, GSMUA_Achr11G22200_001, GSMUA_Achr2G07510_001, GSMUA_Achr6G21670_001, GSMUA_Achr1G02640_001, GSMUA_Achr7G18640_001, GSMUA_Achr6G00250_001, GSMUA_Achr9G14810_001,
GSMUA_Achr4G30450_001, GSMUA_Achr3G19030_001, GSMUA_Achr10G21920_001, GSMUA_Achr2G04580_001, GSMUA_Achr10G22240_001, GSMUA_Achr5G23290_001, GSMUA_Achr3G18480_001, GSMUA_Achr4G30280_001, GSMUA_Achr5G07390_001, GSMUA_Achr3G21200_001, GSMUA_Achr6G15760_001, GSMUA_Achr2G12710_001, GSMUA_Achr3G18990_001, GSMUA_Achr11G03060_001, GSMUA_Achr4G04050_001, GSMUA_Achr2G01610_001, GSMUA_Achr10G20680_001, GSMUA_Achr11G03150_001, GSMUA_Achr5G28070_001, GSMUA_Achr1G00580_001, GSMUA_Achr6G13940_001, GSMUA_Achr5G09610_001, GSMUA_Achr5G17450_001, GSMUA_Achr2G09690_001, GSMUA_Achr8G24960_001,
GSMUA_Achr6G05650_001, GSMUA_Achr5G17360_001, GSMUA_Achr11G17940_001, GSMUA_Achr1G07700_001, GSMUA_Achr6G06480_001, GSMUA_Achr6G02870_001, GSMUA_Achr5G08980_001, GSMUA_Achr5G26900_001, GSMUA_Achr7G15410_001, GSMUA_Achr10G09610_001, GSMUA_Achr11G02190_001, GSMUA_Achr11G13420_001, GSMUA_AchrUn_randomG01190_001, GSMUA_Achr10G22510_001, GSMUA_Achr8G00100_001, GSMUA_Achr4G30600_001, GSMUA_Achr9G23550_001, GSMUA_Achr1G08860_001, GSMUA_Achr8G10910_001, GSMUA_Achr6G10410_001, GSMUA_Achr6G16270_001, GSMUA_Achr3G11240_001, GSMUA_Achr6G09960_001, GSMUA_Achr6G35740_001, GSMUA_Achr1G08280_001,
GSMUA_Achr4G21110_001, GSMUA_AchrUn_randomG01830_001, GSMUA_AchrUn_randomG10230_001, GSMUA_AchrUn_randomG13192_001, GSMUA_Achr9G28240_001, GSMUA_Achr1G03220_001, GSMUA_Achr6G22140_001, GSMUA_AchrUn_randomG07560_001, GSMUA_Achr3G07850_001, GSMUA_Achr7G15120_001, GSMUA_Achr9G04970_001, GSMUA_Achr10G28690_001, GSMUA_Achr4G24480_001, GSMUA_Achr2G02250_001, GSMUA_Achr11G18220_001, GSMUA_Achr6G15500_001, GSMUA_Achr3G31880_001, GSMUA_Achr4G30160_001, GSMUA_Achr7G03060_001, GSMUA_Achr8G32240_001, GSMUA_Achr7G14800_001, GSMUA_Achr6G27940_001, GSMUA_Achr3G05590_001, GSMUA_Achr4G30550_001, GSMUA_Achr7G07010_001,
GSMUA_Achr5G28700_001, GSMUA_Achr11G03450_001, GSMUA_Achr3G21980_001, GSMUA_Achr7G12780_001, GSMUA_Achr3G24020_001, GSMUA_AchrUn_randomG20190_001, GSMUA_Achr2G06140_001, GSMUA_Achr6G29010_001, GSMUA_Achr3G06170_001, GSMUA_Achr9G03670_001, GSMUA_Achr4G24960_001, GSMUA_Achr9G04270_001, GSMUA_Achr6G21790_001, GSMUA_Achr3G25500_001, GSMUA_Achr1G05800_001, GSMUA_Achr1G10020_001, GSMUA_Achr7G02540_001, GSMUA_Achr7G22710_001, GSMUA_Achr2G14340_001, GSMUA_Achr3G20320_001, GSMUA_Achr7G05270_001, GSMUA_Achr4G01820_001, GSMUA_AchrUn_randomG09030_001, GSMUA_Achr1G07930_001, GSMUA_Achr11G23690_001,
GSMUA_Achr7G06910_001, GSMUA_Achr2G11430_001, GSMUA_Achr11G16280_001, GSMUA_Achr7G14230_001, GSMUA_Achr4G22540_001, GSMUA_Achr11G13320_001, GSMUA_Achr11G20110_001, GSMUA_Achr11G20860_001, GSMUA_AchrUn_randomG17760_001, GSMUA_Achr1G07730_001, GSMUA_Achr7G16210_001, GSMUA_Achr1G18810_001, GSMUA_Achr11G08680_001, GSMUA_Achr2G07512_001, GSMUA_Achr8G27510_001, GSMUA_AchrUn_randomG05080_001, GSMUA_Achr9G06140_001, GSMUA_Achr5G15120_001, GSMUA_Achr10G21090_001, GSMUA_Achr4G00630_001, GSMUA_Achr8G24470_001, GSMUA_Achr6G30940_001, GSMUA_Achr10G00930_001, GSMUA_Achr4G14620_001, GSMUA_Achr1G06120_001

Regulon: GSMUA_Achr7G20990_001 targets
